One subsystem of EMBL GEMs Herbaspirillum chlorophenolicum CPW301, a genome-scale metabolic model of Herbaspirillum chlorophenolicum CPW301: 115 reactions and 50 genes.
The model file names no subsystems; reactions are grouped by the subsystem or pathway that their identifiers have in BiGG, VMH, KEGG or MetaCyc, so a group may be only a fragment of its pathway.

1. 3-oxoacyl-[acyl-carrier-protein] reductase (n-C4:0), EC 1.1.1.100
   Acetoacetyl-ACP + H+ + NADPH <-> (3R)-3-Hydroxyacyl-[acyl-carrier protein] + NADP+  (cytosol)
   Genes: WP_050466193.1 or WP_050468297.1 or WP_050468458.1 or WP_050470169.1 or WP_082221337.1

2. 3-hydroxyacyl-[acyl-carrier-protein] dehydratase (n-C4:0), EC 4.2.1.58
   (3R)-3-Hydroxyacyl-[acyl-carrier protein] -> But-2-enoyl-[acyl-carrier protein] + H2O  (cytosol)
   Genes: WP_050466884.1

3. Enoyl-[acyl-carrier-protein] reductase (NADH) (n-C4:0), EC 2.3.1.-
   But-2-enoyl-[acyl-carrier protein] + H+ + NADH -> Butyryl-ACP (n-C4:0ACP) + NAD+  (cytosol)
   Genes: WP_050466414.1 or WP_050467021.1

4. 3-oxoacyl-[acyl-carrier-protein] synthase (n-C6:0), EC 2.3.1.86
   Butyryl-ACP (n-C4:0ACP) + H+ + Malonyl-[acyl-carrier protein] -> 3-Oxohexanoyl-[acyl-carrier protein] + Acyl carrier protein + CO2  (cytosol)
   Genes: WP_050466384.1

5. 3-oxoacyl-[acyl-carrier-protein] reductase (n-C6:0), EC 2.3.1.86
   3-Oxohexanoyl-[acyl-carrier protein] + H+ + NADPH <-> (R)-3-Hydroxyhexanoyl-[acyl-carrier protein] + NADP+  (cytosol)
   Genes: WP_050466193.1 or WP_050468297.1 or WP_050468458.1 or WP_050470169.1 or WP_082221337.1

6. 3-hydroxyacyl-[acyl-carrier-protein] dehydratase (n-C6:0), EC 4.2.1.59
   (R)-3-Hydroxyhexanoyl-[acyl-carrier protein] -> H2O + Trans-Hex-2-enoyl-[acyl-carrier protein]  (cytosol)
   Genes: WP_050466884.1

7. Enoyl-[acyl-carrier-protein] reductase (NADH) (n-C6:0), EC 2.3.1.-
   H+ + NADH + Trans-Hex-2-enoyl-[acyl-carrier protein] -> Hexanoyl-ACP (n-C6:0ACP) + NAD+  (cytosol)
   Genes: WP_050466414.1 or WP_050467021.1

8. 3-oxoacyl-[acyl-carrier-protein] synthase (n-C8:0), EC 2.3.1.86
   H+ + Hexanoyl-ACP (n-C6:0ACP) + Malonyl-[acyl-carrier protein] -> 3-Oxooctanoyl-[acyl-carrier protein] + Acyl carrier protein + CO2  (cytosol)
   Genes: WP_050466384.1

9. 3-oxoacyl-[acyl-carrier-protein] reductase (n-C8:0), EC 2.3.1.86
   3-Oxooctanoyl-[acyl-carrier protein] + H+ + NADPH <-> (R)-3-Hydroxyoctanoyl-[acyl-carrier protein] + NADP+  (cytosol)
   Genes: WP_050466193.1 or WP_050468297.1 or WP_050468458.1 or WP_050470169.1 or WP_082221337.1

10. 3-hydroxyacyl-[acyl-carrier-protein] dehydratase (n-C8:0), EC 4.2.1.59
   (R)-3-Hydroxyoctanoyl-[acyl-carrier protein] -> H2O + Trans-Oct-2-enoyl-[acyl-carrier protein]  (cytosol)
   Genes: WP_050466884.1

11. Enoyl-[acyl-carrier-protein] reductase (NADH) (n-C8:0), EC 2.3.1.-
   H+ + NADH + Trans-Oct-2-enoyl-[acyl-carrier protein] -> NAD+ + Octanoyl-ACP (n-C8:0ACP)  (cytosol)
   Genes: WP_050466414.1 or WP_050467021.1

12. 3-oxoacyl-[acyl-carrier-protein] synthase (n-C10:0), EC 2.3.1.86
   H+ + Malonyl-[acyl-carrier protein] + Octanoyl-ACP (n-C8:0ACP) -> 3-Oxodecanoyl-[acyl-carrier protein] + Acyl carrier protein + CO2  (cytosol)
   Genes: WP_050466384.1

13. 3-oxoacyl-[acyl-carrier-protein] reductase (n-C10:0), EC 2.3.1.86
   3-Oxodecanoyl-[acyl-carrier protein] + H+ + NADPH <-> (R)-3-Hydroxydecanoyl-[acyl-carrier protein] + NADP+  (cytosol)
   Genes: WP_050466193.1 or WP_050468297.1 or WP_050468458.1 or WP_050470169.1 or WP_082221337.1

14. 3-hydroxyacyl-[acyl-carrier-protein] dehydratase (n-C10:0), EC 4.2.1.59
   (R)-3-Hydroxydecanoyl-[acyl-carrier protein] -> H2O + Trans-Dec-2-enoyl-[acyl-carrier protein]  (cytosol)
   Genes: WP_050466884.1

15. Enoyl-[acyl-carrier-protein] reductase (NADH) (n-C10:0), EC 2.3.1.-
   H+ + NADH + Trans-Dec-2-enoyl-[acyl-carrier protein] -> Decanoyl-ACP (n-C10:0ACP) + NAD+  (cytosol)
   Genes: WP_050466414.1 or WP_050467021.1

16. 3-oxoacyl-[acyl-carrier-protein] synthase (n-C12:0), EC 2.3.1.86
   Decanoyl-ACP (n-C10:0ACP) + H+ + Malonyl-[acyl-carrier protein] -> 3-Oxododecanoyl-[acyl-carrier protein] + Acyl carrier protein + CO2  (cytosol)
   Genes: WP_050466384.1

17. 3-oxoacyl-[acyl-carrier-protein] reductase (n-C12:0), EC 2.3.1.86
   3-Oxododecanoyl-[acyl-carrier protein] + H+ + NADPH <-> (R)-3-Hydroxydodecanoyl-[acyl-carrier protein] + NADP+  (cytosol)
   Genes: WP_050466193.1 or WP_050468297.1 or WP_050468458.1 or WP_050470169.1 or WP_082221337.1

18. 3-hydroxyacyl-[acyl-carrier-protein] dehydratase (n-C12:0), EC 4.2.1.59
   (R)-3-Hydroxydodecanoyl-[acyl-carrier protein] -> H2O + Trans-Dodec-2-enoyl-[acyl-carrier protein]  (cytosol)
   Genes: WP_050466884.1

19. Enoyl-[acyl-carrier-protein] reductase (NADH) (n-C12:0), EC 2.3.1.-
   H+ + NADH + Trans-Dodec-2-enoyl-[acyl-carrier protein] -> Dodecanoyl-ACP (n-C12:0ACP) + NAD+  (cytosol)
   Genes: WP_050466414.1 or WP_050467021.1

20. 3-oxoacyl-[acyl-carrier-protein] synthase (n-C14:0), EC 2.3.1.86
   Dodecanoyl-ACP (n-C12:0ACP) + H+ + Malonyl-[acyl-carrier protein] -> 3-Oxotetradecanoyl-[acyl-carrier protein] + Acyl carrier protein + CO2  (cytosol)
   Genes: WP_050466384.1

21. 3-oxoacyl-[acyl-carrier-protein] reductase (n-C14:0), EC 2.3.1.86
   3-Oxotetradecanoyl-[acyl-carrier protein] + H+ + NADPH <-> (R)-3-Hydroxytetradecanoyl-[acyl-carrier protein] + NADP+  (cytosol)
   Genes: WP_050466193.1 or WP_050468297.1 or WP_050468458.1 or WP_050470169.1 or WP_082221337.1

22. 3-hydroxyacyl-[acyl-carrier-protein] dehydratase (n-C14:0), EC 4.2.1.59
   (R)-3-Hydroxytetradecanoyl-[acyl-carrier protein] -> H2O + Trans-Tetradec-2-enoyl-[acyl-carrier protein]  (cytosol)
   Genes: WP_050466884.1

23. Enoyl-[acyl-carrier-protein] reductase (NADH) (n-C14:0), EC 2.3.1.-
   H+ + NADH + Trans-Tetradec-2-enoyl-[acyl-carrier protein] -> Myristoyl-ACP (n-C14:0ACP) + NAD+  (cytosol)
   Genes: WP_050466414.1 or WP_050467021.1

24. 3-oxoacyl-[acyl-carrier-protein] synthase (n-C16:0), EC 2.3.1.86
   H+ + Malonyl-[acyl-carrier protein] + Myristoyl-ACP (n-C14:0ACP) -> 3-Oxohexadecanoyl-[acyl-carrier protein] + Acyl carrier protein + CO2  (cytosol)
   Genes: WP_050466384.1

25. 3-oxoacyl-[acyl-carrier-protein] reductase (n-C16:0), EC 2.3.1.86
   3-Oxohexadecanoyl-[acyl-carrier protein] + H+ + NADPH <-> R-3-hydroxypalmitoyl-[acyl-carrier protein] + NADP+  (cytosol)
   Genes: WP_050466193.1 or WP_050468297.1 or WP_050468458.1 or WP_050470169.1 or WP_082221337.1

26. 3-hydroxyacyl-[acyl-carrier-protein] dehydratase (n-C16:0), EC 4.2.1.59
   R-3-hydroxypalmitoyl-[acyl-carrier protein] -> H2O + Trans-Hexadec-2-enoyl-[acyl-carrier protein]  (cytosol)
   Genes: WP_050466884.1

27. Enoyl-[acyl-carrier-protein] reductase (NADH) (n-C16:0), EC 1.3.1.9
   H+ + NADH + Trans-Hexadec-2-enoyl-[acyl-carrier protein] -> NAD+ + Palmitoyl-ACP (n-C16:0ACP)  (cytosol)
   Genes: WP_050466414.1 or WP_050467021.1

28. 3-oxoacyl-[acyl-carrier-protein] synthase (n-C18:0), EC 2.3.1.41
   H+ + Malonyl-[acyl-carrier protein] + Palmitoyl-ACP (n-C16:0ACP) -> 3-Oxooctadecanoyl-[acyl-carrier protein] + Acyl carrier protein + CO2  (cytosol)
   Genes: WP_050466384.1

29. 3-oxoacyl-[acyl-carrier-protein] reductase (n-C18:0), EC 1.1.1.100
   3-Oxooctadecanoyl-[acyl-carrier protein] + H+ + NADPH <-> (R)-3-Hydroxyoctadecanoyl-[acyl-carrier protein] + NADP+  (cytosol)
   Genes: WP_050466193.1 or WP_050468297.1 or WP_050468458.1 or WP_050470169.1 or WP_082221337.1

30. 3-hydroxyacyl-[acyl-carrier-protein] dehydratase (n-C18:0), EC 4.2.1.61
   (R)-3-Hydroxyoctadecanoyl-[acyl-carrier protein] -> H2O + Trans-octadec-2-enoyl-[acyl-carrier protein]  (cytosol)
   Genes: WP_050466884.1

31. Enoyl-[acyl-carrier-protein] reductase (NADH) (n-C18:0), EC 1.3.1.9
   H+ + NADH + Trans-octadec-2-enoyl-[acyl-carrier protein] -> NAD+ + Octadecanoyl-ACP (n-C18:0ACP)  (cytosol)
   Genes: WP_050466414.1 or WP_050467021.1

32. Enoyl-[acyl-carrier-protein] reductase (NADPH) (n-C18:0), EC 1.3.1.10
   H+ + NADPH + Trans-octadec-2-enoyl-[acyl-carrier protein] -> NADP+ + Octadecanoyl-ACP (n-C18:0ACP)  (cytosol)
   Genes: WP_050467021.1

33. Acyl-[acyl-carrier-protein] synthetase (n-C14:0), EC 6.2.1.20
   Acyl carrier protein + ATP + Tetradecanoate (n-C14:0) -> AMP + Myristoyl-ACP (n-C14:0ACP) + Diphosphate  (cytosol)
   Genes: WP_050468933.1

34. Acyl-[acyl-carrier-protein] synthetase  (n-C14:1), EC 6.2.1.20
   Acyl carrier protein + ATP + Tetradecenoate (n-C14:1) -> AMP + Diphosphate + Cis-tetradec-7-enoyl-[acyl-carrier protein] (n-C14:1)  (cytosol)
   Genes: WP_050468933.1

35. 3-oxoacyl-[acyl-carrier-protein] synthase (n-C16:1), EC 2.3.1.41
   H+ + Malonyl-[acyl-carrier protein] + Cis-tetradec-7-enoyl-[acyl-carrier protein] (n-C14:1) -> 3-oxo-cis-palm-9-eoyl-[acyl-carrier protein] + Acyl carrier protein + CO2  (cytosol)
   Genes: WP_050466384.1

36. 3-oxoacyl-[acyl-carrier-protein] reductase (n-C16:1), EC 1.1.1.100
   3-oxo-cis-palm-9-eoyl-[acyl-carrier protein] + H+ + NADPH -> (R)-3-hydroxy-cis-palm-9-eoyl-[acyl-carrier protein] + NADP+  (cytosol)
   Genes: WP_050466193.1 or WP_050468297.1 or WP_050468458.1 or WP_050470169.1 or WP_082221337.1

37. 3-hydroxyacyl-[acyl-carrier-protein] dehydratase (n-C16:1), EC 4.2.1.61
   (R)-3-hydroxy-cis-palm-9-eoyl-[acyl-carrier protein] -> H2O + Trans-3-cis-9-palmitoleoyl-[acyl-carrier protein]  (cytosol)
   Genes: WP_050466884.1

38. Enoyl-[acyl-carrier-protein] reductase (NADH) (n-C16:1), EC 1.3.1.9
   H+ + NADH + Trans-3-cis-9-palmitoleoyl-[acyl-carrier protein] -> Cis-hexadec-9-enoyl-[acyl-carrier protein] (n-C16:1) + NAD+  (cytosol)
   Genes: WP_050466414.1 or WP_050467021.1

39. 3-oxoacyl-[acyl-carrier-protein] synthase (n-C18:1), EC 2.3.1.179
   H+ + Cis-hexadec-9-enoyl-[acyl-carrier protein] (n-C16:1) + Malonyl-[acyl-carrier protein] -> 3-oxo-cis-vacc-11-enoyl-[acyl-carrier protein] + Acyl carrier protein + CO2  (cytosol)
   Genes: WP_050466384.1

40. 3-oxoacyl-[acyl-carrier-protein] reductase (n-C18:1), EC 1.1.1.100
   3-oxo-cis-vacc-11-enoyl-[acyl-carrier protein] + H+ + NADPH -> (R)-3-hydroxy-cis-vacc-11-enoyl-[acyl-carrier protein] + NADP+  (cytosol)
   Genes: WP_050466193.1 or WP_050468297.1 or WP_050468458.1 or WP_050470169.1 or WP_082221337.1

41. 3-hydroxyacyl-[acyl-carrier-protein] dehydratase (n-C18:1), EC 4.2.1.61
   (R)-3-hydroxy-cis-vacc-11-enoyl-[acyl-carrier protein] -> H2O + Trans-3-cis-11-vacceoyl-[acyl-carrier protein]  (cytosol)
   Genes: WP_050466884.1

42. Enoyl-[acyl-carrier-protein] reductase (NADH) (n-C18:1), EC 1.3.1.9
   H+ + NADH + Trans-3-cis-11-vacceoyl-[acyl-carrier protein] -> NAD+ + Cis-octadec-11-enoyl-[acyl-carrier protein] (n-C18:1)  (cytosol)
   Genes: WP_050466414.1 or WP_050467021.1

43. Enoyl-[acyl-carrier-protein] reductase (NADPH) (n-C18:1), EC 1.3.1.10
   H+ + NADPH + Trans-3-cis-11-vacceoyl-[acyl-carrier protein] -> NADP+ + Cis-octadec-11-enoyl-[acyl-carrier protein] (n-C18:1)  (cytosol)
   Genes: WP_050467021.1

44. Acyl-[acyl-carrier-protein] synthetase  (n-C16:0), EC 6.2.1.20
   Acyl carrier protein + ATP + Hexadecanoate (n-C16:0) -> AMP + Palmitoyl-ACP (n-C16:0ACP) + Diphosphate  (cytosol)
   Genes: WP_050468933.1

45. Acyl-[acyl-carrier-protein] synthetase  (n-C16:1)
   Acyl carrier protein + ATP + Hexadecenoate (n-C16:1) -> AMP + Cis-hexadec-9-enoyl-[acyl-carrier protein] (n-C16:1) + Diphosphate  (cytosol)
   Genes: WP_050468933.1

46. Acyl-[acyl-carrier-protein] synthetase  (n-C18:1)
   Acyl carrier protein + ATP + Octadecenoate (n-C18:1) -> AMP + Cis-octadec-11-enoyl-[acyl-carrier protein] (n-C18:1) + Diphosphate  (cytosol)
   Genes: WP_050468933.1

47. Acyl-[acyl-carrier-protein] synthetase  (n-C18:0), EC 6.2.1.20
   Acyl carrier protein + ATP + Octadecanoate (n-C18:0) -> AMP + Octadecanoyl-ACP (n-C18:0ACP) + Diphosphate  (cytosol)
   Genes: WP_050468933.1

48. Acyl-[acyl-carrier-protein] synthetase  (n-C12:0), EC 6.2.1.
   Acyl carrier protein + ATP + Dodecanoate (n-C12:0) -> AMP + Dodecanoyl-ACP (n-C12:0ACP) + Diphosphate  (cytosol)
   Genes: WP_050468933.1

49. Acyl-[acyl-carrier-protein] synthetase  (n-C10:0), EC 6.2.1.20
   Acyl carrier protein + ATP + Decanoate (n-C10:0) -> AMP + Decanoyl-ACP (n-C10:0ACP) + Diphosphate  (cytosol)
   Genes: WP_050468933.1

50. Acyl-[acyl-carrier-protein] synthetase  (n-C8:0), EC 6.2.1.
   Acyl carrier protein + ATP + Octanoate (n-C8:0) -> AMP + Octanoyl-ACP (n-C8:0ACP) + Diphosphate  (cytosol)
   Genes: WP_050468933.1

51. Enoyl-[acyl-carrier-protein] reductase (NADPH) (n-C16:1), EC 1.3.1.10
   H+ + NADPH + Trans-3-cis-9-palmitoleoyl-[acyl-carrier protein] -> Cis-hexadec-9-enoyl-[acyl-carrier protein] (n-C16:1) + NADP+  (cytosol)
   Genes: WP_050467021.1

52. Enoyl-[acyl-carrier-protein] reductase (NADPH) (n-C16:0), EC 1.3.1.10
   H+ + NADPH + Trans-Hexadec-2-enoyl-[acyl-carrier protein] -> NADP+ + Palmitoyl-ACP (n-C16:0ACP)  (cytosol)
   Genes: WP_050467021.1

53. Enoyl-[acyl-carrier-protein] reductase (NADPH) (n-C14:0), EC 2.3.1.86
   H+ + NADPH + Trans-Tetradec-2-enoyl-[acyl-carrier protein] -> Myristoyl-ACP (n-C14:0ACP) + NADP+  (cytosol)
   Genes: WP_050467021.1

54. Enoyl-[acyl-carrier-protein] reductase (NADPH) (n-C12:0), EC 2.3.1.86
   H+ + NADPH + Trans-Dodec-2-enoyl-[acyl-carrier protein] -> Dodecanoyl-ACP (n-C12:0ACP) + NADP+  (cytosol)
   Genes: WP_050467021.1

55. Enoyl-[acyl-carrier-protein] reductase (NADPH) (n-C10:0), EC 2.3.1.86
   H+ + NADPH + Trans-Dec-2-enoyl-[acyl-carrier protein] -> Decanoyl-ACP (n-C10:0ACP) + NADP+  (cytosol)
   Genes: WP_050467021.1

56. Trans-2-decenoyl-ACP isomerase
   Trans-Dec-2-enoyl-[acyl-carrier protein] <-> Cis-dec-3-enoyl-[acyl-carrier protein] (n-C10:1)  (cytosol)
   Genes: WP_050466884.1

57. 3-oxoacyl-[acyl-carrier-protein] synthase (n-C12:1), EC 2.3.1.41
   Cis-dec-3-enoyl-[acyl-carrier protein] (n-C10:1) + H+ + Malonyl-[acyl-carrier protein] -> 3-oxo-cis-dodec-5-enoyl-[acyl-carrier protein] + Acyl carrier protein + CO2  (cytosol)
   Genes: WP_050466384.1

58. 3-oxoacyl-[acyl-carrier-protein] reductase (n-C12:1), EC 1.1.1.100
   3-oxo-cis-dodec-5-enoyl-[acyl-carrier protein] + H+ + NADPH -> (R)-3-hydroxy-cis-dodec-5-enoyl-[acyl-carrier protein] + NADP+  (cytosol)
   Genes: WP_050466193.1 or WP_050468297.1 or WP_050468458.1 or WP_050470169.1 or WP_082221337.1

59. 3-hydroxyacyl-[acyl-carrier-protein] dehydratase (n-C12:1), EC 4.2.1.61
   (R)-3-hydroxy-cis-dodec-5-enoyl-[acyl-carrier protein] -> H2O + Trans-3-cis-5-dodecenoyl-[acyl-carrier protein]  (cytosol)
   Genes: WP_050466884.1

60. Enoyl-[acyl-carrier-protein] reductase (NADH) (n-C12:1), EC 1.3.1.9
   H+ + NADH + Trans-3-cis-5-dodecenoyl-[acyl-carrier protein] -> Cis-dodec-5-enoyl-[acyl-carrier protein] (n-C12:1) + NAD+  (cytosol)
   Genes: WP_050466414.1 or WP_050467021.1

61. 3-oxoacyl-[acyl-carrier-protein] synthase (n-C14:1), EC 2.3.1.41
   Cis-dodec-5-enoyl-[acyl-carrier protein] (n-C12:1) + H+ + Malonyl-[acyl-carrier protein] -> 3-oxo-cis-myristol-7-eoyl-[acyl-carrier protein] + Acyl carrier protein + CO2  (cytosol)
   Genes: WP_050466384.1

62. 3-oxoacyl-[acyl-carrier-protein] reductase (n-C14:1), EC 1.1.1.100
   3-oxo-cis-myristol-7-eoyl-[acyl-carrier protein] + H+ + NADPH -> (R)-3-hydroxy-cis-myristol-7-eoyl-[acyl-carrier protein] + NADP+  (cytosol)
   Genes: WP_050466193.1 or WP_050468297.1 or WP_050468458.1 or WP_050470169.1 or WP_082221337.1

63. 3-hydroxyacyl-[acyl-carrier-protein] dehydratase (n-C14:1), EC 4.2.1.61
   (R)-3-hydroxy-cis-myristol-7-eoyl-[acyl-carrier protein] -> H2O + Trans-3-cis-7-myristoleoyl-[acyl-carrier protein]  (cytosol)
   Genes: WP_050466884.1

64. Enoyl-[acyl-carrier-protein] reductase (NADH) (n-C14:1), EC 1.3.1.9
   H+ + NADH + Trans-3-cis-7-myristoleoyl-[acyl-carrier protein] -> NAD+ + Cis-tetradec-7-enoyl-[acyl-carrier protein] (n-C14:1)  (cytosol)
   Genes: WP_050466414.1 or WP_050467021.1

65. Enoyl-[acyl-carrier-protein] reductase (NADPH) (n-C14:1), EC 1.3.1.10
   H+ + NADPH + Trans-3-cis-7-myristoleoyl-[acyl-carrier protein] -> NADP+ + Cis-tetradec-7-enoyl-[acyl-carrier protein] (n-C14:1)  (cytosol)
   Genes: WP_050467021.1

66. Enoyl-[acyl-carrier-protein] reductase (NADPH) (n-C12:1), EC 1.3.1.10
   H+ + NADPH + Trans-3-cis-5-dodecenoyl-[acyl-carrier protein] -> Cis-dodec-5-enoyl-[acyl-carrier protein] (n-C12:1) + NADP+  (cytosol)
   Genes: WP_050467021.1

67. Enoyl-[acyl-carrier-protein] reductase (NADPH) (n-C8:0), EC 2.3.1.86
   H+ + NADPH + Trans-Oct-2-enoyl-[acyl-carrier protein] -> NADP+ + Octanoyl-ACP (n-C8:0ACP)  (cytosol)
   Genes: WP_050467021.1

68. Enoyl-[acyl-carrier-protein] reductase (NADPH) (n-C6:0), EC 2.3.1.86
   H+ + NADPH + Trans-Hex-2-enoyl-[acyl-carrier protein] -> Hexanoyl-ACP (n-C6:0ACP) + NADP+  (cytosol)
   Genes: WP_050467021.1

69. Enoyl-[acyl-carrier-protein] reductase (NADPH) (n-C4:0), EC 2.3.1.86
   But-2-enoyl-[acyl-carrier protein] + H+ + NADPH -> Butyryl-ACP (n-C4:0ACP) + NADP+  (cytosol)
   Genes: WP_050467021.1

70. D-alanine-D-alanine ligase (reversible), EC 6.3.2.4
   2 D-Alanine + ATP <-> ADP + D-Alanyl-D-alanine + H+ + Phosphate  (cytosol)
   Genes: WP_050468999.1

71. UDP-N-acetylmuramoyl-L-alanyl-D-glutamyl-meso-2,6-diaminopimeloyl-D-alanyl-D-alanine synthetase, EC 6.3.2.10
   D-Alanyl-D-alanine + ATP + UDP-N-acetylmuramoyl-L-alanyl-D-gamma-glutamyl-meso-2,6-diaminopimelate -> ADP + H+ + Phosphate + UDP-N-acetylmuramoyl-L-alanyl-D-glutamyl-meso-2,6-diaminopimeloyl-D-alanyl-D-alanine  (cytosol)
   Genes: WP_050469005.1

72. Phospho-N-acetylmuramoyl-pentapeptide-transferase (meso-2,6-diaminopimelate), EC 2.7.8.13
   Undecaprenyl phosphate + UDP-N-acetylmuramoyl-L-alanyl-D-glutamyl-meso-2,6-diaminopimeloyl-D-alanyl-D-alanine -> Undecaprenyl-diphospho-N-acetylmuramoyl-L-alanyl-D-glutamyl-meso-2,6-diaminopimeloyl-D-alanyl-D-alanine + UMP  (cytosol)
   Genes: WP_050469004.1

73. UDP-N-acetylglucosamine-N-acetylmuramyl-(pentapeptide)pyrophosphoryl-undecaprenol N-acetylglucosamine transferase, EC 2.4.1.227
   UDP-N-acetyl-D-glucosamine + Undecaprenyl-diphospho-N-acetylmuramoyl-L-alanyl-D-glutamyl-meso-2,6-diaminopimeloyl-D-alanyl-D-alanine -> H+ + Undecaprenyl-diphospho-N-acetylmuramoyl-(N-acetylglucosamine)-L-ala-D-glu-meso-2,6-diaminopimeloyl-D-ala-D-ala + UDP  (cytosol)
   Genes: WP_050469001.1

74. Ethanolamine ammonia-lyase, EC 4.3.1.7
   Ethanolamine -> Acetaldehyde + Ammonium  (cytosol)

75. Fatty-acid-CoA ligase (decanoate transport via vectoral Co-A coupling)
   ATP [cytosol] + CoA [cytosol] + Decanoate (n-C10:0) [periplasm] + H+ [periplasm] -> AMP [cytosol] + Decanoyl-CoA (n-C10:0CoA) [cytosol] + H+ [cytosol] + Diphosphate [cytosol]
   Genes: WP_050467105.1 or WP_050468427.1 or WP_050469355.1 or WP_050470164.1 or WP_050470235.1

76. Fatty-acid-CoA thioesterase (decanoate), EC 3.1.2.2
   Decanoyl-CoA (n-C10:0CoA) + H2O -> CoA + Decanoate (n-C10:0) + H+  (cytosol)

77. Fatty-acid-CoA ligase (dodecanoate transport via vectoral Co-A coupling)
   ATP [cytosol] + CoA [cytosol] + Dodecanoate (n-C12:0) [periplasm] + H+ [periplasm] -> AMP [cytosol] + Dodecanoyl-CoA (n-C12:0CoA) [cytosol] + H+ [cytosol] + Diphosphate [cytosol]
   Genes: WP_050467105.1 or WP_050468427.1 or WP_050469355.1 or WP_050470164.1 or WP_050470235.1

78. Fatty-acid-CoA ligase (tetradecanoate transport via vectoral Co-A coupling)
   ATP [cytosol] + CoA [cytosol] + H+ [periplasm] + Tetradecanoate (n-C14:0) [periplasm] -> AMP [cytosol] + H+ [cytosol] + Diphosphate [cytosol] + Tetradecanoyl-CoA (n-C14:0CoA) [cytosol]
   Genes: WP_050467105.1 or WP_050468427.1 or WP_050469355.1 or WP_050470164.1 or WP_050470235.1

79. Fatty-acid-CoA thioesterase (tetradecanoate), EC 3.1.2.2
   H2O + Tetradecanoyl-CoA (n-C14:0CoA) -> CoA + H+ + Tetradecanoate (n-C14:0)  (cytosol)
   Genes: WP_050467653.1

80. Fatty-acid-CoA ligase (tetradecenoate transport via vectoral Co-A coupling)
   ATP [cytosol] + CoA [cytosol] + H+ [periplasm] + Tetradecenoate (n-C14:1) [periplasm] -> AMP [cytosol] + H+ [cytosol] + Diphosphate [cytosol] + Tetradecenoyl-CoA (n-C14:1CoA) [cytosol]
   Genes: WP_050467105.1 or WP_050469355.1 or WP_050470164.1 or WP_050470235.1

81. Fatty-acid-CoA ligase (hexadecanoate transport via vectoral Co-A coupling)
   ATP [cytosol] + CoA [cytosol] + H+ [periplasm] + Hexadecanoate (n-C16:0) [periplasm] -> AMP [cytosol] + H+ [cytosol] + Palmitoyl-CoA (n-C16:0CoA) [cytosol] + Diphosphate [cytosol]
   Genes: WP_050467105.1 or WP_050468427.1 or WP_050469355.1 or WP_050470164.1 or WP_050470235.1

82. Fatty-acid-CoA thioesterase (hexadecanoate), EC 3.1.2.22
   H2O + Palmitoyl-CoA (n-C16:0CoA) -> CoA + H+ + Hexadecanoate (n-C16:0)  (cytosol)
   Genes: WP_050467653.1

83. Fatty-acid-CoA ligase (hexadecenoate transport via vectoral Co-A coupling)
   ATP [cytosol] + CoA [cytosol] + H+ [periplasm] + Hexadecenoate (n-C16:1) [periplasm] -> AMP [cytosol] + H+ [cytosol] + Hexadecenoyl-CoA (n-C16:1CoA) [cytosol] + Diphosphate [cytosol]
   Genes: WP_050467105.1 or WP_050469355.1 or WP_050470164.1 or WP_050470235.1

84. Fatty-acid-CoA thioesterase (hexadecenoate)
   H2O + Hexadecenoyl-CoA (n-C16:1CoA) -> CoA + H+ + Hexadecenoate (n-C16:1)  (cytosol)
   Genes: WP_050467653.1

85. Fatty-acid-CoA ligase (octadecanoate transport via vectoral Co-A coupling)
   ATP [cytosol] + CoA [cytosol] + H+ [periplasm] + Octadecanoate (n-C18:0) [periplasm] -> AMP [cytosol] + H+ [cytosol] + Diphosphate [cytosol] + Stearoyl-CoA (n-C18:0CoA) [cytosol]
   Genes: WP_050467105.1 or WP_050469355.1 or WP_050470164.1 or WP_050470235.1

86. Fatty-acid-CoA ligase (octadecenoate transport via vectoral Co-A coupling)
   ATP [cytosol] + CoA [cytosol] + H+ [periplasm] + Octadecenoate (n-C18:1) [periplasm] -> AMP [cytosol] + H+ [cytosol] + Octadecenoyl-CoA (n-C18:1CoA) [cytosol] + Diphosphate [cytosol]
   Genes: WP_050467105.1 or WP_050469355.1 or WP_050470164.1 or WP_050470235.1

87. Fatty-acid-CoA ligase (hexanoate transport via vectoral Co-A coupling)
   ATP [cytosol] + CoA [cytosol] + H+ [periplasm] + Hexanoate (n-C6:0) [periplasm] -> AMP [cytosol] + H+ [cytosol] + Hexanoyl-CoA (n-C6:0CoA) [cytosol] + Diphosphate [cytosol]
   Genes: WP_050467105.1 or WP_050468427.1 or WP_050469355.1 or WP_050470164.1 or WP_050470235.1

88. Fatty-acid-CoA ligase (octanoate transport via vectoral Co-A coupling)
   ATP [cytosol] + CoA [cytosol] + H+ [periplasm] + Octanoate (n-C8:0) [periplasm] -> AMP [cytosol] + H+ [cytosol] + Octanoyl-CoA (n-C8:0CoA) [cytosol] + Diphosphate [cytosol]
   Genes: WP_050467105.1 or WP_050468427.1 or WP_050469355.1 or WP_050470164.1 or WP_050470235.1

89. Fatty-acid-CoA thioesterase (octanoate)
   H2O + Octanoyl-CoA (n-C8:0CoA) -> CoA + H+ + Octanoate (n-C8:0)  (cytosol)

90. Glucosamine-1-phosphate N-acetyltransferase, EC 2.3.1.157
   Acetyl-CoA + D-Glucosamine 1-phosphate -> N-Acetyl-D-glucosamine 1-phosphate + CoA + H+  (cytosol)
   Genes: WP_050470321.1

91. UDP-N-acetylglucosamine diphosphorylase, EC 2.7.7.23
   N-Acetyl-D-glucosamine 1-phosphate + H+ + UTP -> Diphosphate + UDP-N-acetyl-D-glucosamine  (cytosol)
   Genes: WP_050470321.1

92. UDP-N-acetylglucosamine 1-carboxyvinyltransferase, EC 2.5.1.7
   Phosphoenolpyruvate + UDP-N-acetyl-D-glucosamine -> Phosphate + UDP-N-acetyl-3-O-(1-carboxyvinyl)-D-glucosamine  (cytosol)
   Genes: WP_050466679.1

93. UDP-N-acetylenolpyruvoylglucosamine reductase, EC 1.3.1.98
   H+ + NADPH + UDP-N-acetyl-3-O-(1-carboxyvinyl)-D-glucosamine -> NADP+ + UDP-N-acetylmuramate  (cytosol)
   Genes: WP_050468084.1

94. UDP-N-acetylmuramoyl-L-alanine synthetase, EC 6.3.2.8
   L-Alanine + ATP + UDP-N-acetylmuramate -> ADP + H+ + Phosphate + UDP-N-acetylmuramoyl-L-alanine  (cytosol)
   Genes: WP_050469000.1

95. UDP-N-acetylmuramoyl-L-alanyl-D-glutamate synthetase, EC 6.3.2.9
   ATP + D-Glutamate + UDP-N-acetylmuramoyl-L-alanine -> ADP + H+ + Phosphate + UDP-N-acetylmuramoyl-L-alanyl-D-glutamate  (cytosol)
   Genes: WP_050469003.1

96. UDP-N-acetylmuramoyl-L-alanyl-D-glutamyl-meso-2,6-diaminopimelate synthetase, EC 6.3.2.13
   Meso-2,6-Diaminoheptanedioate + ATP + UDP-N-acetylmuramoyl-L-alanyl-D-glutamate -> ADP + H+ + Phosphate + UDP-N-acetylmuramoyl-L-alanyl-D-gamma-glutamyl-meso-2,6-diaminopimelate  (cytosol)
   Genes: WP_050469006.1

97. Alpha-D-glucose cytidylyltransferase, EC 2.7.7.33
   CTP + D-Glucose 1-phosphate + H+ <-> Diphosphate + CDP-glucose  (cytosol)
   Genes: WP_050467696.1

98. CDP glucose 4 6 dehydratase, EC 4.2.1.45
   CDP-glucose -> H2O + CDP-4-dehydro-6-deoxy-D-glucose  (cytosol)

99. CDP 4 dehydro 6 deoxyglucose reductase
   H+ + NADH + CDP-4-dehydro-6-deoxy-D-glucose -> H2O + NAD+ + CDP-4-dehydro-3-6-dideoxy-D-glucose  (cytosol)

100. CDP abequose synthase
   H+ + NADH + CDP-4-dehydro-3-6-dideoxy-D-glucose -> NAD+ + CDP-abequose  (cytosol)

101. Glucose-1-phosphate thymidylyltransferase, EC 2.7.7.24
   DTTP + D-Glucose 1-phosphate + H+ -> DTDPglucose + Diphosphate  (cytosol)
   Genes: WP_050467696.1 or WP_050467701.1

102. DTDPglucose 4,6-dehydratase, EC 4.2.1.46
   DTDPglucose -> DTDP-4-dehydro-6-deoxy-D-glucose + H2O  (cytosol)
   Genes: WP_050467332.1 or WP_050467702.1 or WP_050467704.1

103. DTDP-4-dehydrorhamnose 3,5-epimerase, EC 5.1.3.13
   DTDP-4-dehydro-6-deoxy-D-glucose -> DTDP-4-dehydro-6-deoxy-L-mannose  (cytosol)
   Genes: WP_050467700.1 or WP_082221422.1

104. DTDP-4-dehydrorhamnose reductase, EC 1.1.1.133
   DTDP-4-dehydro-6-deoxy-L-mannose + H+ + NADPH -> DTDP-L-rhamnose + NADP+  (cytosol)
   Genes: WP_050467699.1

105. UTP-glucose-1-phosphate uridylyltransferase (irreversible), EC 2.7.7.9
   D-Glucose 1-phosphate + H+ + UTP -> Diphosphate + UDPglucose  (cytosol)
   Genes: WP_050466903.1 or WP_050467648.1

106. UDPglucose 6-dehydrogenase, EC 1.1.1.22
   H2O + 2 NAD+ + UDPglucose -> 3 H+ + 2 NADH + UDP-D-glucuronate  (cytosol)
   Genes: WP_050466440.1

107. Glutamine-fructose-6-phosphate transaminase, EC 2.6.1.16
   D-Fructose 6-phosphate + L-Glutamine -> D-Glucosamine 6-phosphate + L-Glutamate  (cytosol)
   Genes: WP_050467513.1 or WP_050470319.1

108. Phosphoglucosamine mutase, EC 5.4.2.10
   D-Glucosamine 1-phosphate <-> D-Glucosamine 6-phosphate  (cytosol)
   Genes: WP_050467645.1 or WP_050468115.1

109. Glutamate racemase, EC 5.1.1.3
   D-Glutamate <-> L-Glutamate  (cytosol)
   Genes: WP_082221558.1

110. Mannose-1-phosphate guanylyltransferase (GDP), EC 2.7.7.22
   GDP + H+ + D-Mannose 1-phosphate -> GDP-D-mannose + Phosphate  (cytosol)
   Genes: WP_050466442.1 or WP_050468204.1

111. GDP-mannose mannosyl hydrolase
   GDP-D-mannose + H2O -> GDP + H+ + D-Mannose  (cytosol)
   Genes: WP_050466189.1

112. Myo-inositol 1-phosphatase, EC 3.1.3.25
   H2O + 1D-myo-Inositol 1-phosphate -> Myo-Inositol + Phosphate  (cytosol)
   Genes: WP_050467230.1

113. O-antigen Acetyl-Transferase
   Acetyl-CoA + Undecaprenyl diphosphate galactose-rhamnose-mannose-abequose -> CoA + Undecaprenyl diphosphate galactose-rhamnose-mannose-abequose-acetyl  (cytosol)

114. Undecaprenyl-diphosphatase
   H2O + Undecaprenyl diphosphate -> H+ + Phosphate + Undecaprenyl phosphate  (cytosol)
   Genes: WP_034303451.1 or WP_050467350.1 or WP_050467351.1

115. Undecaprenyl phosphate 4-amino-4-deoxy L-arabinose synthase
   Undecaprenyl phosphate + Uridine 5''-diphospho-{beta}-4-deoxy-4-amino-L-arabinose -> Undecaprenyl phosphate-4-amino-4-deoxy-L-arabinose + UDP  (cytosol)
   Genes: WP_050470079.1

Subsystem: Cell Envelope Biosynthesis